Regulon: LOC105056953 targets (part 1 of 4)
Species: Elaeis guineensis
Database: PlantRegMap
Product: dof zinc finger protein DOF3.6
Method: promoter scan with the factor's binding motif, no further support

Genes with the motif in their promoter (8324):
LOC105046053, LOC105053018, LOC105054500, LOC105032259, LOC105032849, LOC105036468, LOC105033899, LOC105034069, LOC105047839, LOC105039150, LOC105044398, LOC105043907, LOC105036127, LOC105052308, LOC105054152, LOC105054624, LOC105049754, LOC105053560, TRNAK-UUU, LOC105035780, LOC105038866, LOC105060033, LOC105055547, LOC105059722, LOC105036680,
psaI, LOC105057842, LOC105045609, LOC105034049, LOC105036868, LOC105056658, LOC105049810, LOC105033103, LOC105040908, LOC105039081, LOC105034933, LOC105037412, LOC105049019, LOC105054717, LOC105055230, LOC105047457, LOC105050893, LOC105056438, LOC105039230, LOC105057092, LOC105056006, LOC105058588, LOC105040557, LOC105051953, LOC105061434,
LOC105049097, LOC105038068, LOC105038426, LOC105037544, LOC105036315, LOC105051029, LOC105053149, psbF, LOC105034996, LOC105033776, LOC105044200, LOC105051097, LOC105055194, LOC105055878, LOC105059769, LOC105047129, LOC105043768, LOC105042245, LOC105048477, LOC105052494, LOC105060085, LOC105060279, LOC105045567, LOC105039864, LOC105032235,
LOC105054930, LOC105036503, LOC105043805, LOC105049328, LOC105060200, LOC105033648, LOC105052598, LOC105043459, LOC105041772, LOC105051432, LOC105039351, LOC105052669, LOC105055083, LOC105058262, LOC105036326, LOC105057005, LOC105055412, LOC105061533, LOC105046031, LOC105060231, LOC105055906, LOC105053234, LOC105059284, LOC105035266, LOC105057086,
LOC105041902, LOC105056789, LOC105059031, LOC105058112, LOC105035811, LOC105052841, LOC105044636, LOC105047777, LOC105033494, LOC105035795, LOC105041912, LOC105034945, LOC105049197, LOC105061091, LOC105036419, LOC105035610, LOC105042751, LOC105034412, LOC105049538, LOC105056167, LOC105045494, LOC105060350, LOC105055366, LOC105050457, LOC105061410,
LOC105054793, LOC105057409, LOC105045468, LOC105058372, psbK, LOC105050823, LOC105037289, LOC105034836, LOC105035463, LOC105060674, LOC105059601, LOC105053355, LOC105049520, LOC105048954, LOC105040368, LOC105057089, LOC105034696, LOC105040415, LOC105044872, LOC105043599, LOC105032941, LOC105042300, LOC105034695, LOC105034101, LOC105043612,
LOC105052679, LOC105041313, LOC105050775, LOC105048387, LOC105039481, LOC105046862, LOC105043444, LOC105047347, LOC105048920, LOC105041707, LOC105032951, LOC105050014, LOC105032729, LOC105034912, LOC105047831, LOC105035850, LOC105038453, LOC105046499, LOC105045991, LOC105032422, LOC105052136, LOC105046926, LOC105053462, LOC105035619, LOC105050203,
LOC105047296, LOC105032679, TRNAA-AGC, LOC105046556, LOC105036780, LOC105045059, LOC105060930, LOC105037753, LOC105058292, LOC105036693, LOC105041201, LOC105061540, LOC105050334, trnH-GUG, LOC105034758, LOC105039522, LOC105051632, LOC105046065, LOC105060264, LOC105060323, LOC105053849, LOC105051760, LOC105056184, LOC105045513, LOC105043092,
LOC105033207, LOC105044824, LOC105046687, LOC105057846, LOC105037702, LOC105048823, LOC105056480, LOC105060856, LOC105061093, LOC105048407, LOC105050078, LOC105051882, LOC105057725, LOC105042627, LOC105054356, LOC105042438, LOC105044043, LOC105053400, LOC105054993, LOC105039186, LOC105049993, LOC105043508, LOC105040356, LOC105032090, LOC105056455,
LOC105049547, LOC105055849, LOC105034278, LOC105045060, LOC105040957, LOC105041674, LOC105047540, LOC105058164, LOC105037162, LOC105043833, LOC105060356, LOC105050164, LOC105051069, LOC105055959, LOC105050668, LOC105033871, LOC105057568, LOC105036599, LOC105034210, LOC105035478, LOC105044250, LOC105048921, LOC105044275, LOC105050019, LOC105042313,
LOC105037900, LOC105046688, LOC105045231, LOC105044682, LOC105061498, LOC105061106, LOC105043754, LOC105052399, LOC105032128, LOC105055407, LOC105038862, LOC105055521, LOC105053840, LOC105040675, LOC105054395, LOC105060255, LOC105041653, LOC105048122, LOC105039343, LOC105057833, LOC105042794, LOC105050720, LOC105044253, LOC105034188, LOC105045685,
LOC105060173, LOC105034888, LOC105057302, LOC105055224, LOC105033702, LOC105046294, LOC105050026, LOC105036899, LOC105056471, LOC105034915, LOC105052546, LOC105052030, LOC105041402, LOC105053273, LOC105060573, LOC105033607, LOC105045053, LOC105050355, LOC105035616, LOC105046272, LOC105047998, LOC105042897, LOC105046514, LOC105035092, LOC105052852,
LOC105046537, LOC105037263, LOC105048965, LOC105048493, LOC105054556, LOC105053364, LOC105039554, LOC105059621, LOC105056187, LOC105060046, LOC105033895, LOC105050821, LOC105035305, LOC105043908, LOC105033941, LOC105050077, LOC105040988, LOC105055250, LOC105058569, LOC105051858, LOC105052909, LOC105039571, LOC105042891, LOC105047282, LOC105036601,
LOC105044360, LOC105049523, TRNAW-CCA, LOC105051345, LOC105041969, LOC105047115, LOC105060608, LOC105040155, LOC105039712, LOC105051410, LOC105044026, LOC105040836, LOC105034896, LOC105059530, LOC105041372, LOC105054929, LOC105047554, LOC105044914, LOC105055279, LOC105049589, LOC105039139, LOC105057949, LOC105049090, LOC105039209, LOC105052301,
LOC105051522, LOC105047001, LOC105032222, LOC105055574, LOC105051615, LOC105056098, LOC105052813, LOC105035520, LOC105047096, LOC105048759, LOC105049629, LOC105047354, LOC105048512, LOC105040250, LOC105049450, LOC105059061, TRNAL-UAG, LOC105032508, LOC105047721, LOC105052665, LOC105050297, LOC105033827, LOC105045561, LOC105039393, LOC105053341,
LOC105055294, LOC105036700, LOC105040823, LOC105034946, LOC105047856, LOC105056421, LOC105059182, LOC105050633, LOC105049607, LOC105047134, LOC105052736, LOC105045576, LOC105061351, LOC105060496, LOC105061305, LOC105060656, LOC105057899, LOC105059827, LOC105043167, LOC105039588, LOC105051456, LOC105037511, LOC105060832, LOC105046258, LOC105033050,
LOC105060582, LOC105057114, LOC105043289, LOC105052072, LOC105041242, LOC105050561, LOC105050196, TRNAE-CUC, LOC105052544, LOC105052244, LOC105058283, LOC105058780, LOC105059652, LOC105042762, LOC105053493, LOC105060135, LOC105039872, LOC105046963, LOC105055243, LOC105047776, LOC105056323, LOC105061547, LOC105043213, LOC105040860, LOC105056424,
LOC105058174, LOC105048935, LOC105053981, LOC105058951, LOC105032087, LOC105046626, LOC105042142, LOC105053206, LOC105032538, LOC105056198, LOC105052668, LOC105053481, LOC105050482, LOC105048743, LOC105034424, LOC105041883, LOC105036956, LOC105052629, LOC105055199, LOC105045772, LOC105042106, LOC105047159, LOC105053569, LOC105047498, LOC105040419,
LOC105053983, LOC105058519, LOC105052197, LOC105042318, LOC105043045, LOC105049515, LOC105057968, LOC105040306, LOC105033532, LOC105036903, LOC105056602, LOC105042004, LOC105036482, LOC105051205, LOC105051419, LOC105039707, LOC105045947, LOC105042126, LOC105054931, LOC105032386, LOC105041970, LOC105045776, LOC105037982, LOC105054394, LOC105061014,
LOC105052779, LOC105043801, LOC105048694, LOC105033989, LOC105045207, LOC105058805, LOC105045716, LOC105032026, LOC105034023, LOC105059312, LOC105058904, LOC105056205, LOC105035338, LOC105050400, LOC105037264, LOC105052623, LOC105035301, LOC105042407, LOC105053330, LOC105041202, LOC105032799, LOC105051068, LOC105056999, LOC105036323, LOC105059586,
LOC105036206, LOC105044321, LOC105041144, LOC105055494, LOC105054874, LOC105049940, LOC105060314, LOC105056088, LOC105033542, LOC105048160, LOC105039585, LOC105060876, LOC105047429, LOC105046828, LOC105048731, LOC105059611, LOC105052686, LOC105042974, LOC105048765, LOC105046884, LOC105037392, LOC105040525, LOC105059538, LOC105060131, LOC105050878,
LOC105032097, LOC105042351, LOC105049972, LOC105055673, LOC105060579, LOC105060446, LOC105055761, LOC105058655, LOC105034760, LOC105047515, LOC105032268, LOC105046874, LOC105059643, LOC105038308, LOC105034543, LOC105057974, LOC105039389, LOC105046503, LOC105060642, cemA, LOC105049710, LOC105047260, LOC105053120, LOC105033760, LOC105036744,
LOC105048701, LOC105034293, LOC105052586, LOC105047753, LOC105041406, LOC105050174, LOC105045907, LOC105038203, LOC105043205, LOC105050960, LOC105058086, LOC105053111, LOC105050151, LOC105059355, LOC105060897, LOC105053407, LOC105056950, LOC105049848, LOC105055362, LOC105056736, LOC105036529, LOC105042808, LOC105042078, LOC105057565, LOC105035817,
LOC105044343, LOC105056352, LOC105058814, LOC105036029, LOC105048672, LOC105035820, LOC105052913, LOC105050762, LOC105059195, LOC105041665, LOC105046273, LOC105055007, LOC105046323, LOC105042579, LOC105047008, LOC105055511, LOC105046585, LOC105051698, LOC105040850, LOC105051153, LOC105048640, LOC105048077, LOC105038738, LOC105060189, LOC105045977,
LOC105032441, LOC105054724, LOC105032705, LOC105040503, LOC105050325, LOC105046508, LOC105035622, LOC105035847, LOC105055210, LOC105035101, LOC105057726, LOC105054875, LOC105055683, LOC105043838, LOC105032429, LOC105059469, LOC105051483, LOC105053529, LOC105043043, LOC105055769, LOC105051925, LOC105054692, LOC105042192, LOC105056512, LOC105059089,
LOC105039580, LOC105052347, LOC105056655, LOC105059047, LOC105045543, trnN-GUU, LOC105042461, LOC105060915, LOC105044030, LOC105052335, LOC105048953, LOC105046534, LOC105042889, LOC105039022, LOC105061552, LOC105044357, LOC105048513, LOC105042247, LOC105039257, LOC105047500, LOC105040713, LOC105038602, LOC105060120, LOC105052672, LOC105038732,
LOC105035797, LOC105053996, LOC105041040, LOC105034319, LOC105036397, LOC105053968, LOC105060873, LOC105050281, LOC105048607, LOC105059142, LOC105038790, LOC105043732, LOC105044954, LOC105056372, LOC105055567, LOC105053588, LOC105034431, LOC105060101, atpB, LOC105058418, LOC105041554, LOC105047797, LOC105035985, LOC105059051, LOC105045786,
LOC105043550, LOC105050546, LOC105039785, LOC105059747, LOC105056513, LOC105038595, LOC105055830, LOC105049814, LOC105040308, LOC105037932, LOC105054465, LOC105039402, LOC105044934, LOC105046419, LOC105058710, LOC105055444, LOC105061564, LOC105044097, LOC105047289, psbE, LOC105051689, LOC105056402, LOC105035246, LOC105044013, LOC105058869,
LOC105048328, LOC105055490, LOC105051567, LOC105041129, LOC105052613, LOC105059137, LOC105049680, LOC105033222, LOC105045985, LOC105060004, LOC105039947, LOC105045720, LOC105041418, LOC105059491, LOC105052499, LOC105055810, LOC105059703, LOC105034399, LOC105043998, LOC105040582, LOC105054591, LOC105053095, LOC105039749, LOC105052518, LOC105039267,
LOC105046979, LOC105039809, LOC105057710, LOC105036199, LOC105032304, LOC105040089, LOC105040979, LOC105051257, LOC105048991, LOC105046679, LOC105056781, LOC105054803, LOC105040455, LOC105059523, LOC105036191, LOC105050173, LOC105038053, LOC105043209, LOC105058030, LOC105035637, LOC105050728, LOC105053024, LOC105035484, LOC105058982, LOC105054559,
LOC105049001, LOC105051637, LOC105046060, LOC105052554, LOC105052215, LOC105045309, LOC105058809, LOC105057391, LOC105032612, LOC105039059, LOC105051941, LOC105061249, LOC105032910, LOC105041827, LOC105060711, LOC105055092, LOC105055771, LOC105039930, LOC105057544, LOC105039274, LOC105032390, LOC105061237, LOC105042038, LOC105040892, LOC105046815,
LOC105055665, LOC105038451, LOC105041598, LOC105039815, LOC105048859, LOC105048565, LOC105049399, LOC105050644, LOC105050308, LOC105032009, LOC105045563, LOC105051641, LOC105056278, LOC105042594, LOC105041450, LOC105048538, LOC105038358, LOC105059934, LOC105037348, LOC105036673, LOC105042090, LOC105045855, LOC105049495, LOC105038995, LOC105033076,
LOC105042212, LOC105039817, LOC105047560, LOC105035033, LOC105040994, LOC105049890, LOC105054909, LOC105059549, LOC105031963, LOC105058048, LOC105041786, LOC105034366, LOC105036687, LOC105047299, LOC105045596, LOC105056685, LOC105037922, LOC105044481, LOC105056573, LOC105050136, LOC105044952, LOC105053279, LOC105048458, LOC105059560, LOC105046827,
LOC105047182, LOC105046355, TRNAS-CGA, LOC105054229, LOC105046743, LOC105036498, LOC105059265, LOC105047193, LOC105051422, LOC105056833, LOC105054834, LOC105047243, LOC105060391, LOC105045564, LOC105053072, LOC105034393, LOC105059121, LOC105048363, LOC105032013, LOC105038947, LOC105032966, LOC105050127, LOC105040078, LOC105061066, LOC105036571,
LOC105051959, LOC105056698, LOC105044204, LOC105059844, LOC105032786, LOC105045338, LOC105049222, LOC105051462, LOC105033909, LOC105034196, LOC105044802, LOC105039041, LOC105034590, LOC105045371, LOC105052757, LOC105036930, LOC105051604, LOC105054928, LOC105060643, LOC105059025, LOC105056782, LOC105050215, LOC105047247, LOC105037225, LOC105045654,
LOC105055355, LOC105041583, LOC105056414, LOC105043230, LOC105041846, LOC105043336, LOC105051986, LOC105036591, LOC105057777, LOC105039874, LOC105058180, LOC105046697, LOC105039862, LOC105051789, LOC105053473, LOC105051876, LOC105058042, LOC105058186, LOC105048394, LOC105033742, LOC105037988, LOC105035771, LOC105054377, LOC105032742, LOC105061268,
LOC105038978, LOC105049528, LOC105032101, LOC105057719, LOC105053166, LOC105055777, LOC105044330, LOC105060487, LOC105060542, LOC105039722, LOC105035516, LOC105034284, LOC105050972, LOC105035247, LOC105041319, LOC105056331, LOC105031968, LOC105033752, LOC105041803, LOC105036527, LOC105053430, LOC105044235, LOC105046608, LOC105052504, LOC105059198,
LOC105034747, LOC105047695, LOC105036711, LOC105034098, LOC105051057, LOC105041051, LOC105056507, LOC105057351, LOC105049025, LOC105051890, LOC105055064, LOC105050207, LOC105035380, LOC105053366, LOC105053505, LOC105059750, LOC105045289, LOC105034141, LOC105036495, LOC105045739, LOC105035620, LOC105058169, LOC105044090, LOC105057660, LOC105040688,
LOC105043811, LOC105050781, LOC105049942, LOC105058368, LOC105057515, LOC105052782, LOC105043887, LOC105054539, LOC105039246, LOC105052545, LOC105033816, LOC105050401, LOC105059004, LOC105035496, LOC105042289, LOC105048960, LOC105049211, LOC105040782, LOC105035543, LOC105038558, LOC105045170, LOC105049332, LOC105051960, LOC105053144, LOC105059045,
LOC105054666, LOC105036724, LOC105042172, LOC105052885, LOC105057629, LOC105057877, LOC105056108, LOC105035006, LOC105058395, LOC105054529, LOC105059938, LOC105049360, LOC105040659, LOC105046988, LOC105040640, LOC105058550, LOC105056741, LOC105048829, LOC105050559, LOC105043643, LOC105037365, LOC105047211, LOC105049205, LOC105046766, LOC105060086,
LOC105050107, LOC105046992, LOC105041350, LOC105039082, LOC105047312, LOC105058718, LOC105053177, LOC105045304, LOC105041980, LOC105053507, LOC105050125, LOC105033241, LOC105048169, LOC105036238, LOC105035002, LOC105048577, LOC105046045, LOC105034898, LOC105039014, LOC105042433, LOC105049732, LOC105055267, LOC105054734, LOC105053727, LOC105042587,
LOC105036371, LOC105050303, LOC105036138, LOC105057458, LOC105043085, LOC105038492, LOC105061133, LOC105037142, LOC105047002, LOC105036907, LOC105043836, LOC105039954, LOC105040734, LOC105052716, LOC105046383, LOC105035749, LOC105037644, LOC105060525, LOC105053049, LOC105047561, LOC105035902, LOC105052820, LOC105041134, LOC105037218, TRNAR-UCG,
LOC105061102, LOC105042970, LOC105051720, LOC105055226, LOC105032115, LOC105037341, LOC105052984, LOC105039427, LOC105056731, LOC105045260, LOC105043660, LOC105040745, LOC105045121, LOC105058334, LOC105052120, LOC105050408, LOC105059205, LOC105036782, LOC105060061, LOC105040541, LOC105041316, LOC105033861, LOC105043500, LOC105056259, LOC105041521,
LOC105059479, LOC105032084, LOC105056422, LOC105046240, LOC105034327, LOC105061538, LOC105058943, LOC105032252, LOC105055774, LOC105032523, LOC105048606, LOC105045894, LOC105052717, LOC105038989, LOC105059884, LOC105042797, LOC105045794, LOC105049979, LOC105046011, LOC105036769, LOC105055514, LOC105039383, LOC105049368, LOC105048090, LOC105036472,
LOC105035040, LOC105044976, LOC105037161, LOC105053614, LOC105032494, atpF, LOC105040748, LOC105036423, LOC105052233, LOC105048821, trnV-UAC, LOC105050848, LOC105055148, LOC105038780, LOC105052080, LOC105032515, LOC105053033, TRNAT-AGU, LOC105044840, LOC105048515, LOC105033380, LOC105036630, LOC105049743, LOC105060063, LOC105043490,
LOC105049910, LOC105057930, LOC105057419, LOC105060084, LOC105043662, LOC105035767, LOC105050677, LOC105034765, LOC105047944, LOC105058861, LOC105049922, LOC105059666, LOC105044721, LOC105047370, LOC105060467, LOC105052761, LOC105058365, LOC105053429, LOC105034258, LOC105048070, LOC105058407, LOC105035231, LOC105055214, LOC105042903, LOC105036827,
LOC105060043, LOC105055623, LOC105055935, LOC105032060, LOC105039903, LOC105032290, LOC105058903, LOC105040585, LOC105035731, LOC105039371, LOC105059486, LOC105041644, LOC105048185, LOC105032654, LOC105047761, LOC105047636, LOC105044385, LOC105057823, LOC105035065, LOC105043000, LOC105033016, LOC105039835, LOC105043949, LOC105041621, LOC105042578,
LOC105046932, LOC105049441, LOC105051805, LOC105032919, LOC105061241, LOC105040113, LOC105056090, LOC105055311, LOC105060554, LOC105051236, LOC105046448, LOC105035940, LOC105048032, LOC105059163, LOC105059683, LOC105046119, LOC105038109, LOC105045417, LOC105038952, LOC105053927, LOC105043586, LOC105059888, LOC105037018, LOC105061113, LOC105061531,
LOC105049293, LOC105032832, TRNAA-CGC, LOC105047939, LOC105033495, LOC105060430, LOC105044825, LOC105037042, LOC105053193, LOC105041011, LOC105060884, LOC105043837, LOC105038724, LOC105035378, LOC105049256, LOC105035935, LOC105041947, LOC105059294, LOC105045156, LOC105049941, LOC105035126, LOC105052427, LOC105037196, LOC105042348, LOC105040137,
LOC105060368, LOC105054375, LOC105047581, LOC105051262, LOC105053067, LOC105057189, LOC105052542, LOC105061047, LOC105038770, LOC105057655, LOC105047669, LOC105036042, TRNAS-UGA, LOC105050619, LOC105059150, LOC105044173, LOC105061189, LOC105056126, LOC105039335, LOC105040320, LOC105038643, LOC105048716, LOC105055231, LOC105044500, LOC105036375,
LOC105049140, LOC105056711, LOC105032819, LOC105059729, LOC105054790, LOC105061185, LOC105045525, LOC105048742, LOC105048843, LOC105033808, LOC105036475, LOC105045203, ndhB, LOC105040174, LOC105056549, LOC105044700, LOC105040088, LOC105032364, LOC105045650, LOC105053869, LOC105033206, LOC105059492, LOC105046219, LOC105047992, LOC105052981,
LOC105060001, LOC105046991, LOC105041464, LOC105036736, LOC105050179, LOC105033560, LOC105045536, LOC105046222, LOC105057334, LOC105041314, LOC105057804, LOC105059592, LOC105036988, LOC105046023, LOC105050969, LOC105035396, LOC105039927, LOC105054255, LOC105045818, LOC105050761, LOC105032368, LOC105047344, LOC105058583, LOC105040508, LOC105042285,
LOC105052817, LOC105033375, LOC105052804, LOC105052228, LOC105043506, LOC105050432, LOC105059190, LOC105048528, LOC105060395, LOC105040442, LOC105036097, LOC105051788, LOC105052186, LOC105044988, LOC105033747, LOC105034157, LOC105033145, LOC105036979, LOC105043943, LOC105056451, LOC105056739, LOC105039576, LOC105040463, LOC105043145, LOC105038207,
LOC105051001, LOC105051016, LOC105051204, LOC105044420, LOC105049577, LOC105039905, LOC105055017, LOC105038843, LOC105047388, LOC105040494, LOC105048711, LOC105044170, LOC105056418, LOC105047852, LOC105045336, LOC105055903, LOC105040831, LOC105042231, LOC105049362, LOC105042895, LOC105042697, LOC105047993, LOC105041357, LOC105059639, LOC105037673,
LOC105038484, LOC105052616, LOC105037305, LOC105054781, LOC105045935, LOC105033200, LOC105035947, LOC105046380, LOC105045798, LOC105053873, LOC105046242, LOC105057470, LOC105051976, LOC105044310, LOC105042576, LOC105036143, LOC105035569, LOC105060858, LOC105034701, LOC105043854, LOC105056292, LOC105057327, LOC105053622, LOC105036839, LOC105038859,
LOC105037409, LOC105045557, LOC105054622, LOC105057934, LOC105053584, LOC105048760, LOC105051564, LOC105052580, LOC105058046, LOC105046289, LOC105046744, LOC105032485, LOC105056534, LOC105055395, LOC105042729, LOC105041498, LOC105056992, LOC105046940, LOC105050295, LOC105054483, LOC105059056, LOC105044405, LOC105059599, LOC105036319, LOC105060486,
LOC105044771, LOC105049949, LOC105059978, LOC105043789, LOC105060244, LOC105053013, LOC105060951, LOC105046237, LOC105057425, LOC105051397, LOC105059687, LOC105032487, LOC105034480, LOC105039315, LOC105049766, LOC105060917, LOC105033898, LOC105045665, LOC105061158, LOC105047474, LOC105057477, LOC105042036, LOC105055720, LOC105047249, LOC105041781,
LOC105054341, LOC105058925, LOC105045799, LOC105048474, LOC105056678, LOC105037840, LOC105042809, LOC105045692, LOC105042279, LOC105060655, LOC105037327, LOC105052300, LOC105048882, LOC105041677, LOC105046400, LOC105054598, LOC105044482, LOC105045734, LOC105044020, LOC105058492, LOC105056897, LOC105049234, LOC105044171, LOC105056347, LOC105052778,
LOC105031982, LOC105059870, LOC105055591, LOC105038519, LOC105041047, LOC105044112, LOC105039825, LOC105036157, LOC105049554, LOC105055812, LOC105056064, LOC105060604, LOC105047357, LOC105043081, LOC105041603, LOC105060977, LOC105047198, LOC105055297, LOC105050952, LOC105040538, LOC105034778, LOC105055730, LOC105052288, LOC105047903, LOC105043287,
LOC105044165, LOC105042260, LOC105059269, LOC105061349, LOC105033525, LOC105047446, LOC105046565, LOC105047945, LOC105043290, LOC105060865, LOC105054172, LOC105049730, LOC105045245, LOC105044036, LOC105039574, LOC105046717, LOC105051915, LOC105034771, LOC105037470, LOC105045771, LOC105041309, LOC105038221, LOC105045466, LOC105043604, LOC105045884,
LOC105042221, LOC105050044, LOC105056585, LOC105046597, LOC105044353, LOC105054313, LOC105058849, LOC105048962, LOC105041389, LOC105033703, LOC105054881, LOC105033400, LOC105036747, LOC105042847, LOC105036812, LOC105043657, LOC105046438, LOC105032559, LOC105032466, LOC105050213, LOC105032409, LOC105049869, LOC105045658, LOC105049069, LOC105058170,
LOC105048399, LOC105051519, LOC105045185, LOC105032550, LOC105034298, LOC105057788, LOC105033544, LOC105049291, LOC105039761, LOC105032363, LOC105051521, LOC105044487, LOC105036056, LOC105049722, LOC105056410, LOC105034243, LOC105054408, LOC105037736, LOC105048597, LOC105060478, LOC105043340, LOC105050615, LOC105059052, LOC105056330, LOC105034657,
LOC105033567, LOC105048658, LOC105057047, LOC105039659, LOC105050418, LOC105044893, LOC105052412, LOC105052906, LOC105043980, LOC105032267, LOC105046341, LOC105043328, LOC105059447, LOC105059042, LOC105032931, LOC105036653, LOC105037921, LOC105041939, LOC105037170, LOC105059780, LOC105055151, LOC105032644, LOC105055614, LOC105046657, LOC105048226,
LOC105048907, LOC105034990, LOC105060833, LOC105047881, LOC105048740, LOC105053291, LOC105053058, LOC105055928, LOC105058766, LOC105059473, LOC105046703, LOC105043509, LOC105040240, LOC105032332, LOC105052865, LOC105039065, LOC105044978, LOC105054796, TRNAF-GAA, LOC105033732, LOC105047765, LOC105059291, LOC105048985, LOC105039726, LOC105048584,
LOC105039889, LOC105052005, LOC105055690, LOC105035181, LOC105042310, LOC105057110, LOC105033586, LOC105042569, LOC105057363, LOC105041015, LOC105058680, LOC105056560, LOC105033257, LOC105057182, LOC105053500, LOC105051643, LOC105050487, LOC105040253, LOC105047397, LOC105039233, LOC105040122, LOC105037363, LOC105042734, LOC105055726, LOC105045675,
LOC105056930, LOC105059297, LOC105039592, LOC105054967, LOC105048858, LOC105049936, LOC105033761, LOC105046530, LOC105032015, LOC105038922, LOC105046391, LOC105032483, LOC105049901, LOC105047525, LOC105036893, LOC105040464, LOC105042050, LOC105054946, LOC105041186, LOC105042668, LOC105033653, LOC105056526, LOC105054859, LOC105055662, LOC105034212,
LOC105045499, LOC105052420, LOC105040374, LOC105048229, LOC105039370, LOC105048700, LOC105042332, LOC105042765, LOC105038174, LOC105055031, LOC105058476, LOC105034718, LOC105050692, LOC105053465, LOC105036405, LOC105059110, LOC105057274, LOC105049338, LOC105043757, LOC105048808, LOC105032895, LOC105058978, LOC105053760, LOC105055498, LOC105040913,
LOC105053246, LOC105055862, LOC105051970, LOC105041587, LOC105037661, LOC105056365, LOC105041101, LOC105053382, LOC105051724, LOC105060807, LOC105043082, LOC105060161, LOC105054035, LOC105060140, LOC105060404, LOC105047438, LOC105060211, LOC105058634, LOC105060124, LOC105041957, LOC105043350, LOC105050093, LOC105040454, LOC105048042, rps12,
LOC105052905, LOC105049091, LOC105052332, LOC105042707, LOC105050091, LOC105037242, LOC105045663, LOC105039710, LOC105060194, LOC105054886, LOC105035733, LOC105051704, LOC105061389, LOC105053406, LOC105056932, LOC105047013, LOC105032652, LOC105053108, LOC105050411, LOC105042065, LOC105059526, LOC105047836, LOC105034190, LOC105051878, LOC105045934,
LOC105039326, LOC105036786, LOC105038482, LOC105055695, LOC105033821, LOC105036332, LOC105049429, LOC105042216, LOC105057750, LOC105035488, LOC105058879, LOC105040470, LOC105037973, LOC105034256, LOC105046504, LOC105032991, LOC105044151, LOC105061528, LOC105051469, LOC105041041, LOC105055731, LOC105051160, LOC105033853, LOC105061121, LOC105055479,
LOC105045605, LOC105045216, LOC105033674, LOC105059507, LOC105037419, LOC105043157, LOC105041985, LOC105044287, LOC105040156, LOC105059859, LOC105040645, LOC105059148, LOC105034544, LOC105052129, LOC105041244, LOC105040938, LOC105058150, LOC105038309, LOC105057137, LOC105050667, LOC105060543, LOC105034124, trnP-UGG, LOC105055633, LOC105054819,
LOC105056981, LOC105047104, LOC105033741, LOC105060958, LOC105060744, LOC105035334, LOC105038906, LOC105038625, LOC105045254, LOC105033264, LOC105058918, LOC105043791, LOC105042793, LOC105060003, LOC105052756, LOC105046239, LOC105061473, LOC105056500, LOC105047870, LOC105045766, LOC105049458, LOC105055746, LOC105046259, LOC105052681, LOC105053716,
LOC105055801, LOC105055691, LOC105048614, LOC105042525, LOC105057904, LOC105046636, LOC105040161, LOC105056996, LOC105042022, LOC105060786, LOC105056264, LOC105047477, LOC105039154, LOC105048350, LOC105047509, LOC105039395, LOC105057733, LOC105060737, LOC105051071, LOC105034435, LOC105053591, LOC105055644, LOC105058881, LOC105037115, LOC105058636,
LOC105048509, LOC105038998, LOC105054109, LOC105056201, LOC105046830, LOC105057270, LOC105057457, LOC105047819, LOC105042904, LOC105050780, LOC105038229, LOC105051053, LOC105046551, LOC105048822, LOC105054403, LOC105054926, LOC105048485, LOC105049004, LOC105039681, LOC105035917, LOC105044741, LOC105045756, LOC105036974, LOC105032650, LOC105056780,
LOC105050140, LOC105052979, LOC105039542, LOC105056862, LOC105042813, LOC105033912, LOC105050594, LOC105056890, LOC105048825, LOC105037206, LOC105056601, LOC105047700, LOC105036718, LOC105035431, LOC105056369, LOC105044181, LOC105041998, LOC105060828, LOC105060555, LOC105054813, LOC105057002, LOC105049204, LOC105051867, LOC105037394, LOC105054249,
LOC105057237, LOC105052673, LOC105035875, LOC105049621, LOC105057604, LOC105056040, LOC105045902, LOC105032807, LOC105055844, LOC105057925, LOC105041915, LOC105043945, LOC105047771, LOC105039323, LOC105042819, LOC105056888, LOC105060859, LOC105047598, LOC105035088, LOC105041727, LOC105045030, LOC105058685, LOC105056295, LOC105056462, LOC105032211,
LOC105033109, LOC105032447, LOC105045962, LOC105054755, LOC105050525, LOC105034112, LOC105043554, LOC105038234, LOC105060528, LOC105061001, LOC105045806, LOC105050217, LOC105039602, LOC105051945, LOC105052299, LOC105049473, LOC105032123, LOC105050202, LOC105052743, LOC105034878, LOC105037272, LOC105040855, LOC105033645, LOC105047030, LOC105050045,
LOC105043409, LOC105035357, LOC105049280, LOC105035946, LOC105033382, LOC105044513, LOC105033033, LOC105034603, LOC105049208, LOC105033295, LOC105032718, LOC105060397, LOC105038617, LOC105050852, LOC105054260, LOC105053199, LOC105044189, LOC105047619, LOC105038356, LOC105060864, LOC105055509, LOC105039686, LOC105060651, LOC105045612, LOC105060734,
LOC105033918, LOC105032831, LOC105046631, LOC105037742, LOC105058362, LOC105032316, LOC105061310, LOC105040284, LOC105039251, LOC105035384, LOC105055100, LOC105039458, LOC105050994, LOC105055617, LOC105032623, LOC105042882, LOC105060364, LOC105060688, LOC105033320, LOC105054389, LOC105035347, LOC105040379, LOC105043109, LOC105041027, LOC105038856,
LOC105040571, LOC105045436, LOC105039732, LOC105040702, LOC105057041, LOC105048280, LOC105042916, LOC105054094, LOC105043799, LOC105048830, LOC105054076, LOC105035718, LOC105055499, LOC105035854, LOC105042145, LOC105057606, LOC105046246, LOC105053461, LOC105054025, LOC105049410, LOC105042592, LOC105045402, LOC105039354, LOC105040685, LOC105056787,
LOC105057514, LOC105047292, LOC105055455, LOC105047482, LOC105052515, LOC105061388, LOC105038282, LOC105053007, LOC105032861, LOC105035221, LOC105049366, LOC105044319, LOC105042698, LOC105059704, LOC105039302, LOC105034594, LOC105050108, LOC105041821, LOC105042027, LOC105056454, LOC105043214, LOC105060067, LOC105056160, LOC105038668, LOC105056031,
LOC105060821, LOC105060342, LOC105037065, LOC105061030, LOC105032642, LOC105040808, LOC105051857, LOC105059007, LOC105038021, LOC105055192, LOC105040796, LOC105034143, LOC105039915, LOC105050657, LOC105050541, LOC105041210, LOC105033592, LOC105043276, LOC105035118, LOC105058481, LOC105046719, LOC105041624, LOC105060874, LOC105051013, LOC105039951,
LOC105032122, LOC105060249, LOC105032029, LOC105045700, LOC105047283, LOC105033360, LOC105053681, LOC105047464, LOC105052383, LOC105058730, LOC105038588, LOC105041209, LOC105044306, LOC105041945, LOC105042222, LOC105040607, LOC105051000, LOC105047359, LOC105058489, LOC105038391, LOC105052354, LOC105046310, LOC105052636, LOC105038294, LOC105036020,
LOC105047188, LOC105054498, LOC105054208, LOC105045317, LOC105047009, LOC105051004, LOC105039297, LOC105050863, LOC105040029, LOC105056933, LOC105038010, LOC105043084, LOC105045774, LOC105042094, rps8, LOC105034325, LOC105036838, LOC105059954, LOC105035741, LOC105035272, LOC105041923, LOC105038673, LOC105034357, LOC105058218, LOC105033128
